Organism: Micromonospora citrea. Proteins placed by automatic annotation (unreviewed entries).

Sub-pathway: 7,8-diaminononanoate from 8-amino-7-oxononanoate (SAM route)
Step 1 of 1: adenosylmethionine--8-amino-7-oxononanoate transaminase (EC 2.6.1.62). Genes: bioA (GA0070606_1060, A0A1C6TYN3)
  (8S)-8-amino-7-oxononanoate + S-adenosyl-L-methionine = S-adenosyl-4-methylsulfanyl-2-oxobutanoate + (7R,8S)-7,8-diammoniononanoate [RHEA:16861]

Sub-pathway: biotin from 7,8-diaminononanoate
Step 1 of 2: dethiobiotin synthase (EC 6.3.3.3). Genes: bioD (GA0070606_1547, A0A1C6U7H9)
  (7R,8S)-7,8-diammoniononanoate + CO2 + ATP = (4R,5S)-dethiobiotin + ADP + phosphate + 3 H(+) [RHEA:15805]
Step 2 of 2: biotin synthase (EC 2.8.1.6). Genes: bioB (GA0070606_1549, A0A1C6U773)
  (4R,5S)-dethiobiotin + (sulfur carrier)-SH + 2 reduced [2Fe-2S]-[ferredoxin] + 2 S-adenosyl-L-methionine = (sulfur carrier)-H + biotin + 2 5'-deoxyadenosine + 2 L-methionine + 2 oxidized [2Fe-2S]-[ferredoxin] [RHEA:22060]

Pathway: biotin biosynthesis (cofactor biosynthesis) in Micromonospora citrea.
